Organism: Massilia litorea. Proteins placed by automatic annotation (unreviewed entries).

Member: lipid IVA 3-deoxy-D-manno-octulosonic acid transferase (EC 2.4.99.12). Genes: waaA (LPB04_09160, A0A7L9UAD6)
  lipid IVA (E. coli) + CMP-3-deoxy-beta-D-manno-octulosonate = alpha-Kdo-(2->6)-lipid IVA (E. coli) + CMP + H(+) [RHEA:28066]

Pathway: LPS core biosynthesis (bacterial outer membrane biogenesis) in Massilia litorea.
